Purine and Pyrimidine Biosynthesis in Verminephrobacter eiseniae EF01 2
Subsystem of EMBL GEMs Verminephrobacter eiseniae EF01 2, a genome-scale metabolic model of Verminephrobacter eiseniae EF01 2. It holds 24 reactions and 24 genes.
The model file names no subsystems; reactions are grouped by the subsystem or pathway that their identifiers have in BiGG, VMH, KEGG or MetaCyc, so a group may be only a fragment of its pathway.

- 5-amino-1-(5-phospho-D-ribosyl)imidazole-4-carboxylate ⇌ 5-phosphoribosyl-5-carboxyaminoimidazole in the cytosol. Phosphoribosylaminoimidazole carboxylase (mutase rxn) (EC 5.4.99.18), encoded by WP_011809312.1.
- L-Aspartate + Carbamoyl phosphate → N-Carbamoyl-L-aspartate + H+ + Phosphate in the cytosol. Aspartate carbamoyltransferase (EC 2.1.3.2), encoded by WP_011809281.1.
- (S)-Dihydroorotate + H2O ⇌ N-Carbamoyl-L-aspartate + H+ in the cytosol. Dihydroorotase (EC 3.5.2.3), encoded by WP_011808343.1 or WP_011808996.1 or WP_011809280.1.
- ATP + L-Glutamine + H2O + UTP → ADP + CTP + L-Glutamate + 2 H+ + Phosphate in the cytosol. CTP synthase (glutamine) (EC 6.3.4.2), encoded by WP_011810395.1.
- (S)-Dihydroorotate + Ubiquinone-8 → Orotate + Ubiquinol-8 in the cytosol. Dihydoorotic acid dehydrogenase (quinone8), encoded by WP_011809694.1.
- Orotidine 5'-phosphate + Diphosphate ⇌ Orotate + 5-Phospho-alpha-D-ribose 1-diphosphate in the cytosol. Orotate phosphoribosyltransferase (EC 2.4.2.10), encoded by WP_011809383.1.
- L-Glutamine + H2O + 5-Phospho-alpha-D-ribose 1-diphosphate → L-Glutamate + Diphosphate + 5-Phospho-beta-D-ribosylamine in the cytosol. Glutamine phosphoribosyldiphosphate amidotransferase (EC 2.4.2.14), encoded by WP_011810761.1 or WP_011811086.1.
- ATP + Glycine + 5-Phospho-beta-D-ribosylamine ⇌ ADP + N1-(5-Phospho-D-ribosyl)glycinamide + H+ + Phosphate in the cytosol. Phosphoribosylglycinamide synthase (EC 6.3.4.13), encoded by WP_011811931.1.
- 10-Formyltetrahydrofolate + N1-(5-Phospho-D-ribosyl)glycinamide ⇌ N2-Formyl-N1-(5-phospho-D-ribosyl)glycinamide + H+ + 5,6,7,8-Tetrahydrofolate in the cytosol. Phosphoribosylglycinamide formyltransferase (EC 2.1.2.2), encoded by WP_011809857.1.
- ATP + N2-Formyl-N1-(5-phospho-D-ribosyl)glycinamide + L-Glutamine + H2O → ADP + 2-(Formamido)-N1-(5-phospho-D-ribosyl)acetamidine + L-Glutamate + H+ + Phosphate in the cytosol. Phosphoribosylformylglycinamidine synthase (EC 6.3.5.3), encoded by WP_041950137.1.
- ATP + 2-(Formamido)-N1-(5-phospho-D-ribosyl)acetamidine → ADP + 5-amino-1-(5-phospho-D-ribosyl)imidazole + 2 H+ + Phosphate in the cytosol. Phosphoribosylaminoimidazole synthase (EC 6.3.3.1), encoded by WP_011809533.1.
- 5-amino-1-(5-phospho-D-ribosyl)imidazole + ATP + Bicarbonate → 5-phosphoribosyl-5-carboxyaminoimidazole + ADP + H+ + Phosphate in the cytosol. Phosphoribosylaminoimidazole carboxylase (EC 6.3.4.18), encoded by WP_049774046.1.
- 10-Formyltetrahydrofolate + 5-Amino-1-(5-Phospho-D-ribosyl)imidazole-4-carboxamide ⇌ 5-Formamido-1-(5-phospho-D-ribosyl)imidazole-4-carboxamide + 5,6,7,8-Tetrahydrofolate in the cytosol. Phosphoribosylaminoimidazolecarboxamide formyltransferase (EC 2.1.2.3), encoded by WP_011810753.1.
- H2O + IMP ⇌ 5-Formamido-1-(5-phospho-D-ribosyl)imidazole-4-carboxamide in the cytosol. IMP cyclohydrolase (EC 3.5.4.10), encoded by WP_011810753.1.
- (S)-Dihydroorotate + Menaquinone 8 → Menaquinol 8 + Orotate in the cytosol. Dihydroorotic acid (menaquinone-8), encoded by WP_011809694.1.
- (S)-Dihydroorotate + O2 → Hydrogen peroxide + Orotate in the cytosol. Dihydoorotic acid dehydrogenase  irreversible (EC 1.3.99.11), encoded by WP_011809694.1.
- H+ + Orotidine 5'-phosphate → CO2 + UMP in the cytosol. Orotidine-5'-phosphate decarboxylase (EC 4.1.1.23), encoded by WP_011808862.1.
- 5-amino-1-(5-phospho-D-ribosyl)imidazole-4-carboxylate + L-Aspartate + ATP → (S)-2-[5-Amino-1-(5-phospho-D-ribosyl)imidazole-4-carboxamido]succinate + ADP + H+ + Phosphate in the cytosol. Phosphoribosylaminoimidazolesuccinocarboxamide synthase (EC 6.3.2.6), encoded by WP_041950639.1.
- (S)-2-[5-Amino-1-(5-phospho-D-ribosyl)imidazole-4-carboxamido]succinate ⇌ 5-Amino-1-(5-Phospho-D-ribosyl)imidazole-4-carboxamide + Fumarate in the cytosol. Adenylosuccinate lyase (EC 4.3.2.2), encoded by WP_011808941.1.
- N6-(1,2-Dicarboxyethyl)-AMP ⇌ AMP + Fumarate in the cytosol. Adenylsuccinate lyase (EC 4.3.2.2), encoded by WP_011808941.1.
- L-Aspartate + GTP + IMP → N6-(1,2-Dicarboxyethyl)-AMP + GDP + 2 H+ + Phosphate in the cytosol. Adenylosuccinate synthase (EC 6.3.4.4), encoded by WP_011810885.1.
- GMP + 2 H+ + NADPH → IMP + NADP+ + Ammonium in the cytosol. GMP reductase (EC 1.7.1.7), encoded by WP_011809457.1.
- H2O + IMP + NAD+ → H+ + NADH + Xanthosine 5'-phosphate in the cytosol. IMP dehydrogenase (EC 1.1.1.205), encoded by WP_011809025.1 or WP_011811480.1.
- ATP + L-Glutamine + H2O + Xanthosine 5'-phosphate → AMP + L-Glutamate + GMP + 2 H+ + Diphosphate in the cytosol. GMP synthase (EC 6.3.5.2), encoded by WP_011809024.1.